Vesicle trafficking > post-Golgi trafficking > target membrane fusion > membrane fusion complexes > Qc-type SNARE components > SYP7-group component
Dioscorea dumetorum, MapMan bin assignment (PLAZA 5.0)

Identifier: 22.3.5.1.4.3
Parent bin: Vesicle trafficking > post-Golgi trafficking > target membrane fusion > membrane fusion complexes > Qc-type SNARE components

Genes assigned to this bin (3):
- DDU787G0007
- DDU556G0519
- DDU521G0271
